# ABC transporters - Rhodomicrobium vannielii
KEGG pathway rva02010
Organism: Rhodomicrobium vannielii (Prokaryotes > Bacteria > Alphaproteobacteria > Rhodomicrobium)
The steps and any description are KEGG's general ones. This genome's genes are matched to them by orthology.
Class: Environmental Information Processing > Membrane transport

[Interactions and regulation (reference wiring, genes placed by orthology)]
Sulfate/Thiosulfate is linked to the complex of Rvan_1356 [cysA] + Rvan_1355 [cysW] + Rvan_1354 [cysU] (relation type not given).
Orthophosphate is linked to the complex of Rvan_2379 [pstB] + Rvan_2380 [pstA] + Rvan_2381 [pstC] + Rvan_1359 [pstS]/Rvan_2382 [pstS] (relation type not given).
Orthophosphoric monoester is linked to the complex of Rvan_0521 [phnC]/Rvan_1528 [phnC] + Rvan_0519 [phnE]/Rvan_1526 [phnE] + Rvan_0520 [phnD]/Rvan_1527 [phnD] (relation type not given).
Alkanesulfonate is linked to the complex of Rvan_0381 [ssuB] group (Rvan_0381 [ssuB], Rvan_2073 [ssuB], Rvan_3553 [ssuB], Rvan_3574 [ssuB], Rvan_3585 [ssuB], Rvan_3600 [ssuB]) + Rvan_0382 [ssuC] group (Rvan_0382 [ssuC], Rvan_2074 [ssuC], Rvan_3551 [ssuC], Rvan_3552 [ssuC], Rvan_3573 [ssuC], Rvan_3584 [ssuC], Rvan_3599 [ssuC]) + Rvan_0380 [ssuA] group (Rvan_0380 [ssuA], Rvan_2075 [ssuA], Rvan_3550 [ssuA], Rvan_3572 [ssuA], Rvan_3583 [ssuA], Rvan_3598 [ssuA]) (relation type not given).
L-Glutamate/L-Aspartate is linked to the complex of Rvan_2712 [gltL] + Rvan_2710 [gltJ] + Rvan_2711 [gltK] + Rvan_0559 [gltI]/Rvan_2709 [gltI] (relation type not given).
Fe3+ is linked to the complex of Rvan_1401 [afuC] + Rvan_1400 [afuB] + Rvan_1399 [afuA] (relation type not given).
Molybdate is linked to the complex of Rvan_0115 [modC] + Rvan_0116 [modB] + Rvan_0117 [modA] (relation type not given).
L-Amino acid is linked to the complex of Rvan_3208 [aapM] + Rvan_3209 [aapQ] + Rvan_3210 [aapJ] (relation type not given).
L-Arginine/L-Ornithine is linked to Rvan_2608 [aotP] (relation type not given).
L-Valine/L-Leucine/L-Isoleucine is linked to the complex of Rvan_0821 [livF] group (Rvan_0821 [livF], Rvan_0895 [livF], Rvan_1842 [livF], Rvan_2961 [livF]) + Rvan_1843 [livG] group (Rvan_1843 [livG], Rvan_2960 [livG], Rvan_0822 [livG], Rvan_0894 [livG]) + Rvan_0823 [livM]/Rvan_0898 [livM] + Rvan_0824 [livH] group (Rvan_0824 [livH], Rvan_0897 [livH], Rvan_1844 [livH], Rvan_2959 [livH]) + Rvan_0819 [livK] group (Rvan_0819 [livK], Rvan_0896 [livK], Rvan_1845 [livK], Rvan_2958 [livK]) (relation type not given).
Phospholipid is linked to the complex of Rvan_2319 [mlaF] + Rvan_2318 [mlaE] + Rvan_2320 [mlaD] (relation type not given).

[Genes]
Rvan_1353: sulfate ABC transporter, periplasmic sulfate-binding protein [K23163]
Rvan_1354: sulfate ABC transporter, inner membrane subunit CysT [K02046]
Rvan_1355: sulfate ABC transporter, inner membrane subunit CysW [K02047]
Rvan_1356: sulfate ABC transporter, ATPase subunit [K02045; EC 7.3.2.3]
Rvan_0380: aliphatic sulfonates family ABC transporter, periplasmic ligand-binding protein [K15553]
Rvan_2075: aliphatic sulfonates family ABC transporter, periplasmic ligand-binding protein [K15553]
Rvan_3550: putative ABC transporter (substrate-binding protein) [K15553]
Rvan_3572: nitrate/sulfonate/bicarbonate ABC transporter periplasmic ligand-binding protein [K15553]
Rvan_3583: extracellular solute-binding protein family 3 [K15553]
Rvan_3598: ABC-type nitrate/sulfonate/bicarbonate transport systems periplasmic components-like protein [K15553]
Rvan_0382: binding-protein-dependent transport systems inner membrane component [K15554]
Rvan_2074: binding-protein-dependent transport systems inner membrane component [K15554]
Rvan_3551: binding-protein-dependent transport systems inner membrane component [K15554]
Rvan_3552: binding-protein-dependent transport systems inner membrane component [K15554]
Rvan_3573: binding-protein-dependent transport systems inner membrane component [K15554]
Rvan_3584: binding-protein-dependent transport systems inner membrane component [K15554]
Rvan_3599: binding-protein-dependent transport systems inner membrane component [K15554]
Rvan_0381: ABC transporter related protein [K15555; EC 7.6.2.14]
Rvan_2073: ABC transporter related protein [K15555; EC 7.6.2.14]
Rvan_3553: ABC transporter related protein [K15555; EC 7.6.2.14]
Rvan_3574: ABC transporter related protein [K15555; EC 7.6.2.14]
Rvan_3585: ABC transporter related protein [K15555; EC 7.6.2.14]
Rvan_3600: ABC transporter related protein [K15555; EC 7.6.2.14]
Rvan_0117: molybdenum ABC transporter, periplasmic molybdate-binding protein [K02020]
Rvan_0116: molybdate ABC transporter, inner membrane subunit [K02018]
Rvan_0115: molybdate ABC transporter, ATPase subunit [K02017; EC 7.3.2.5]
Rvan_1399: extracellular solute-binding protein family 1 [K02012]
Rvan_1400: binding-protein-dependent transport systems inner membrane component [K02011]
Rvan_1401: ABC transporter related protein [K02010; EC 7.2.2.7]
Rvan_2320: Mammalian cell entry related domain protein [K02067]
Rvan_2318: protein of unknown function DUF140 [K02066]
Rvan_2319: ABC transporter related protein [K02065]
Rvan_1359: OmpA/MotB domain protein [K02040]
Rvan_2382: putative phosphate-binding periplasmic protein [K02040]
Rvan_2381: phosphate ABC transporter, inner membrane subunit PstC [K02037]
Rvan_2380: phosphate ABC transporter, inner membrane subunit PstA [K02038]
Rvan_2379: phosphate ABC transporter, ATPase subunit [K02036; EC 7.3.2.1]
Rvan_0520: phosphonate ABC transporter, periplasmic phosphonate-binding protein [K02044]
Rvan_1527: phosphonate ABC transporter, periplasmic phosphonate binding protein [K02044]
Rvan_0519: phosphonate ABC transporter, inner membrane subunit [K02042]
Rvan_1526: phosphonate ABC transporter, inner membrane subunit [K02042]
Rvan_0521: ABC transporter related protein [K02041; EC 7.3.2.2]
Rvan_1528: phosphonate ABC transporter, ATPase subunit [K02041; EC 7.3.2.2]
Rvan_0559: extracellular solute-binding protein family 3 [K10001]
Rvan_2709: extracellular solute-binding protein family 3 [K10001]
Rvan_2711: polar amino acid ABC transporter, inner membrane subunit [K10002]
Rvan_2710: polar amino acid ABC transporter, inner membrane subunit [K10003]
Rvan_2712: ABC transporter related protein [K10004; EC 7.4.2.1]
Rvan_3210: extracellular solute-binding protein family 3 [K09969]
Rvan_3209: polar amino acid ABC transporter, inner membrane subunit [K09970]
Rvan_3208: polar amino acid ABC transporter, inner membrane subunit [K09971]
Rvan_2608: ABC transporter related protein [K10025; EC 7.4.2.1]
Rvan_0819: Extracellular ligand-binding receptor [K01999]
Rvan_0896: Extracellular ligand-binding receptor [K01999]
Rvan_1845: Extracellular ligand-binding receptor [K01999]
Rvan_2958: Extracellular ligand-binding receptor [K01999]
Rvan_0824: inner-membrane translocator [K01997]
Rvan_0897: inner-membrane translocator [K01997]
Rvan_1844: inner-membrane translocator [K01997]
Rvan_2959: inner-membrane translocator [K01997]
Rvan_0823: inner-membrane translocator [K01998]
Rvan_0898: inner-membrane translocator [K01998]
Rvan_1843: ABC transporter related protein [K01995]
Rvan_2960: ABC transporter related protein [K01995]
Rvan_0822: ABC transporter related protein [K01995]
Rvan_0894: ABC transporter related protein [K01995]
Rvan_0821: ABC transporter related protein [K01996]
Rvan_0895: ABC transporter related protein [K01996]
Rvan_1842: ABC transporter related protein [K01996]
Rvan_2961: ABC transporter related protein [K01996]
Rvan_2894: extracellular solute-binding protein family 5 [K13893]
